Beta-carotene biosynthesis in Saitozyma podzolica

Class: Carotenoid biosynthesis. Proteins placed by automatic annotation (unreviewed entries).

Member: lycopene beta-cyclase (EC 5.5.1.19); 15-cis-phytoene synthase (EC 2.5.1.32). Genes: EHS25_006593 (A0A427YS83)
  all-trans-lycopene = gamma-carotene [RHEA:32219]
  gamma-carotene = all-trans-beta-carotene [RHEA:32239]
  2 (2E,6E,10E)-geranylgeranyl diphosphate = 15-cis-phytoene + 2 diphosphate [RHEA:34475]
